Organism: Lodderomyces orthopsilosis Co 90-125. Proteins placed by automatic annotation (unreviewed entries).

Member: 2-methoxy-6-polyprenyl-1,4-benzoquinol methylase (EC 2.1.1.201). Genes: COQ5 (CORT_0A08540, H8WYC3)
  a 2-methoxy-6-(all-trans-polyprenyl)benzene-1,4-diol + S-adenosyl-L-methionine = a 5-methoxy-2-methyl-3-(all-trans-polyprenyl)benzene-1,4-diol + S-adenosyl-L-homocysteine + H(+) [RHEA:28286]
Member: 3-demethylubiquinol 3-O-methyltransferase (EC 2.1.1.64); polyprenyldihydroxybenzoate methyltransferase (EC 2.1.1.114). Genes: COQ3 (CORT_0F03280, H8X8S7)
  a 3-demethylubiquinol + S-adenosyl-L-methionine = a ubiquinol + S-adenosyl-L-homocysteine + H(+) [RHEA:44380]
  a 3-demethylubiquinone + S-adenosyl-L-methionine = a ubiquinone + S-adenosyl-L-homocysteine [RHEA:81215]
  a 3,4-dihydroxy-5-(all-trans-polyprenyl)benzoate + S-adenosyl-L-methionine = a 4-hydroxy-3-methoxy-5-(all-trans-polyprenyl)benzoate + S-adenosyl-L-homocysteine + H(+) [RHEA:44452]
Member: 4-hydroxybenzoate polyprenyltransferase (EC 2.5.1.39). Genes: COQ2 (CORT_0D00270, H8X5W2)
  an all-trans-polyprenyl diphosphate + 4-hydroxybenzoate = a 4-hydroxy-3-(all-trans-polyprenyl)benzoate + diphosphate [RHEA:44504]
Member: 3-demethoxyubiquinol 3-hydroxylase (EC 1.14.99.60). Genes: COQ7 (CORT_0E05470, H8X833)
  a 5-methoxy-2-methyl-3-(all-trans-polyprenyl)benzene-1,4-diol + AH2 + O2 = a 3-demethylubiquinol + A + H2O [RHEA:50908]
Member: 4-hydroxy-3-methoxy-5-polyprenylbenzoate decarboxylase (EC 4.1.1.130). Genes: COQ4 (CORT_0B09620, H8X0F4)
  a 4-hydroxy-3-methoxy-5-(all-trans-polyprenyl)benzoate + H(+) = a 2-methoxy-6-(all-trans-polyprenyl)phenol + CO2 [RHEA:81179]
Member: 2-methoxy-6-polyprenylphenol 4-hydroxylase (EC 1.14.15.46); 4-hydroxy-3-polyprenylbenzoate 5-hydroxylase (EC 1.14.15.45). Genes: COQ6 (CORT_0B09870, H8X0H9)
  a 2-methoxy-6-(all-trans-polyprenyl)phenol + 2 reduced [2Fe-2S]-[ferredoxin] + O2 + 2 H(+) = a 2-methoxy-6-(all-trans-polyprenyl)benzene-1,4-diol + 2 oxidized [2Fe-2S]-[ferredoxin] + H2O [RHEA:81183]
  a 4-hydroxy-3-(all-trans-polyprenyl)benzoate + 2 reduced [2Fe-2S]-[ferredoxin] + O2 + 2 H(+) = a 3,4-dihydroxy-5-(all-trans-polyprenyl)benzoate + 2 oxidized [2Fe-2S]-[ferredoxin] + H2O [RHEA:81195]
Other members. Genes: CORT_0D00930 (H8X4J9)

Pathway: ubiquinone biosynthesis (cofactor biosynthesis) in Lodderomyces orthopsilosis Co 90-125.
